Insulin signaling pathway - Nestor notabilis (Kea)
KEGG pathway nnt04910
Organism: Nestor notabilis (Kea) (Eukaryotes > Animals > Birds > Psittaciformes)
Genes are placed on KEGG's reference pathway by orthology. The organism may not use every step.
Class: Organismal Systems > Endocrine system

Insulin binding to its receptor results in the tyrosine phosphorylation of insulin receptor substrates (IRS) by the insulin receptor tyrosine kinase (INSR). This allows association of IRSs with the regulatory subunit of phosphoinositide 3-kinase (PI3K). PI3K activates 3-phosphoinositide-dependent protein kinase 1 (PDK1), which activates Akt, a serine kinase. Akt in turn deactivates glycogen synthase kinase 3 (GSK-3), leading to activation of glycogen synthase (GYS) and thus glycogen synthesis. Activation of Akt also results in the translocation of GLUT4 vesicles from their intracellular pool to the plasma membrane, where they allow uptake of glucose into the cell. Akt also leads to mTOR-mediated activation of protein synthesis by eIF4 and p70S6K. The translocation of GLUT4 protein is also elicited through the CAP/Cbl/TC10 pathway, once Cbl is phosphorylated by INSR. Other signal transduction proteins interact with IRS including GRB2. GRB2 is part of the cascade including SOS, RAS, RAF and MEK that leads to activation of mitogen-activated protein kinase (MAPK) and mitogenic responses in the form of gene transcription. SHC is another substrate of INSR. When tyrosine phosphorylated, SHC associates with GRB2 and can thus activate the RAS/MAPK pathway independently of IRS-1.

Interactions and regulation (reference wiring, genes placed by orthology):
  Key: -> activation, -| inhibition, => induced expression, =| repressed expression, --- binding, -+- dissociation, ..> indirect effect, -/- lost interaction, ... state change.
  SORBS1 --- FLOT2
  RAPGEF1 --- CBLB/104407655 [CBL]
  RAPGEF1 -> 104401172 [RHOQ]
  CRK/CRKL -> 104401172 [RHOQ]
  EXOC7 --- 104401172 [RHOQ]
  SOCS1/SOCS2/SOCS4 -| INSR (dephosphorylation)
  INSR -> CBLB/104407655 [CBL]; SHC3/SHC4; IRS1/104413293 [IRS2] (phosphorylation)
  IRS1/104413293 [IRS2] -> GRB2; PIK3CB group (PIK3CB, PIK3CD, PIK3CA, PIK3R3, PIK3R1, 104413180 [PIK3R1_2_3])
  PIK3CB group -> PRKCZ/PRKCI; PDPK1; the complex of RPTOR + MTOR via Phosphatidylinositol-3,4,5-trisphosphate
  PDPK1 -> 104404908 [AKT]/104405182 [AKT]/104408229 [AKT]; RPS6KB1 (phosphorylation)
  PDPK1 -> PRKCZ/PRKCI (phosphorylation)
  104404908 [AKT]/104405182 [AKT]/104408229 [AKT] -> PDE3B; the complex of RPTOR + MTOR (phosphorylation)
  104404908 [AKT]/104405182 [AKT]/104408229 [AKT] -| FOXO1; 104409483 [GSK3B]; TSC2 (phosphorylation)
  104404908 [AKT]/104405182 [AKT]/104408229 [AKT] ..> PPP1CB group (PPP1CB, PPP1R3C, PPP1R3A, PPP1R3B, 104400687 [PPP1C], 104400689 [PPP1C], 104401049 [PPP1R3])
  104409483 [GSK3B] -| GYS2 (phosphorylation)
  GYS2 -> Starch
  FOXO1 -+- PPARGC1A
  FOXO1 => G6PC2/104412570 [G6PC]; FBP1/FBP2; PCK1
  PPP1CB group -| PHKG1 group (PHKG1, CALML4, PHKA2, 104401120 [CALM], 104403064 [CALM], 104412744 [CALM], 104401633 [PHKA_B]) (dephosphorylation)
  PPP1CB group -> GYS2 (dephosphorylation)
  PHKG1 group -> PYGB/104403506 [PYG] (phosphorylation)
  PYGB/104403506 [PYG] -| Starch
  PDE3B -| 3',5'-Cyclic AMP
  3',5'-Cyclic AMP -> PRKAR1A/104409789 [PKA]/104413062 [PRKAR]
  the complex of RPTOR + MTOR -> RPS6KB1 (phosphorylation)
  the complex of RPTOR + MTOR -| EIF4EBP1 (phosphorylation)
  EIF4EBP1 -| EIF4E2/EIF4E/104405663 [EIF4E]
  RPS6KB1 -> RPS6
  GRB2 -> SOS2
  SOS2 -> HRAS/KRAS/NRAS
  HRAS/KRAS/NRAS -> BRAF/RAF1
  BRAF/RAF1 -> MAP2K1/MAP2K2 (phosphorylation)
  MAP2K1/MAP2K2 -> 104408030 [ERK] (phosphorylation)
  104408030 [ERK] -> 104398986 [MKNK] (phosphorylation)
  104398986 [MKNK] -> EIF4E2/EIF4E/104405663 [EIF4E] (phosphorylation)
  SHC3/SHC4 -> GRB2
  PTPN1 -| INSR; IRS1/104413293 [IRS2] (dephosphorylation)
  INPPL1 -| Phosphatidylinositol-3,4,5-trisphosphate
  PRKAA2 group (PRKAA2, PRKAA1, PRKAB2, PRKAB1, PRKAG2, 104401877 [PRKAG]) -| ACACA/ACACB (phosphorylation)
  INS -> INSR
  MAPK8/MAPK10/MAPK9 -| IRS1/104413293 [IRS2] (phosphorylation)
  IKBKB -| IRS1/104413293 [IRS2] (phosphorylation)
  the complex of TSC2 + TSC1 -| RHEB
  RHEB -> the complex of RPTOR + MTOR

Genes:
  INS (104404955): insulin [K04526]
  INSR (104407859): insulin receptor [K04527; EC 2.7.10.1]
  IRS1 (104412554): LOW QUALITY PROTEIN: insulin receptor substrate 1 [K16172]
  104413293: insulin receptor substrate 2-B-like [K07187]
  PIK3R3 (104403579): phosphatidylinositol 3-kinase regulatory subunit gamma [K02649]
  PIK3R1 (104410866): phosphatidylinositol 3-kinase regulatory subunit alpha isoform X1 [K02649]
  104413180: LOW QUALITY PROTEIN: phosphatidylinositol 3-kinase regulatory subunit beta-like [K02649]
  PIK3CB (104399557): phosphatidylinositol 4,5-bisphosphate 3-kinase catalytic subunit beta isoform isoform X1 [K00922; EC 2.7.1.153]
  PIK3CD (104404492): phosphatidylinositol 4,5-bisphosphate 3-kinase catalytic subunit delta isoform [K00922; EC 2.7.1.153]
  PIK3CA (104408510): LOW QUALITY PROTEIN: phosphatidylinositol 4,5-bisphosphate 3-kinase catalytic subunit alpha isoform [K00922; EC 2.7.1.153]
  PDPK1 (104399731): 3-phosphoinositide-dependent protein kinase 1 [K06276; EC 2.7.11.1]
  104404908: LOW QUALITY PROTEIN: RAC-beta serine/threonine-protein kinase-like [K04456; EC 2.7.11.1]
  104405182: RAC-alpha serine/threonine-protein kinase [K04456; EC 2.7.11.1]
  104408229: RAC-gamma serine/threonine-protein kinase-like [K04456; EC 2.7.11.1]
  104409483: glycogen synthase kinase-3 beta [K03083; EC 2.7.11.26]
  GYS2 (104405188): glycogen [starch] synthase, liver isoform X1 [K00693; EC 2.4.1.11]
  104400687: LOW QUALITY PROTEIN: serine/threonine-protein phosphatase PP1-gamma catalytic subunit-like [K06269; EC 3.1.3.16]
  104400689: serine/threonine-protein phosphatase PP1-alpha catalytic subunit [K06269; EC 3.1.3.16]
  PPP1CB (104411482): serine/threonine-protein phosphatase PP1-beta catalytic subunit [K06269; EC 3.1.3.16]
  104401049: protein phosphatase 1 regulatory subunit 3D-like [K07189]
  PPP1R3C (104401106): protein phosphatase 1 regulatory subunit 3C [K07189]
  PPP1R3A (104408016): protein phosphatase 1 regulatory subunit 3A [K07189]
  PPP1R3B (104412736): protein phosphatase 1 regulatory subunit 3B [K07189]
  PHKG1 (104406610): phosphorylase b kinase gamma catalytic chain, skeletal muscle/heart isoform [K00871; EC 2.7.11.19]
  104401633: phosphorylase b kinase regulatory subunit alpha, skeletal muscle isoform-like [K07190]
  PHKA2 (104409440): phosphorylase b kinase regulatory subunit alpha, liver isoform [K07190]
  104401120: calmodulin-A [K02183]
  CALML4 (104401906): calmodulin-like protein 4 [K02183]
  104403064: LOW QUALITY PROTEIN: calmodulin-A-like [K02183]
  104412744: calmodulin, striated muscle-like [K02183]
  104403506: LOW QUALITY PROTEIN: glycogen phosphorylase, liver form-like [K00688; EC 2.4.1.1]
  PYGB (104403729): glycogen phosphorylase, brain form [K00688; EC 2.4.1.1]
  PDE3B (104403755): cGMP-inhibited 3',5'-cyclic phosphodiesterase B [K13296; EC 3.1.4.17]
  104409789: cAMP-dependent protein kinase catalytic subunit beta [K04345; EC 2.7.11.11]
  PRKAR1A (104404303): cAMP-dependent protein kinase type I-alpha regulatory subunit [K04739]
  104413062: cAMP-dependent protein kinase type II-beta regulatory subunit-like [K04739]
  PRKCZ (104410221): protein kinase C zeta type isoform X1 [K18952; EC 2.7.11.13]
  PRKCI (104408181): protein kinase C iota type [K06069; EC 2.7.11.13]
  FLOT2 (104400211): flotillin-2 isoform X1 [K07192]
  SORBS1 (104404836): LOW QUALITY PROTEIN: sorbin and SH3 domain-containing protein 1 [K06086]
  104407655: E3 ubiquitin-protein ligase CBL-like [K04707; EC 2.3.2.27]
  CBLB (104411578): E3 ubiquitin-protein ligase CBL-B [K22517; EC 2.3.2.27]
  CRK (104401293): adapter molecule crk [K04438]
  CRKL (104404444): crk-like protein [K04438]
  RAPGEF1 (104413078): rap guanine nucleotide exchange factor 1 [K06277]
  104401172: rho-related GTP-binding protein RhoQ-like [K07194]
  EXOC7 (104413801): exocyst complex component 7 [K07195]
  ACACA (104413005): LOW QUALITY PROTEIN: acetyl-CoA carboxylase 1 [K11262; EC 6.4.1.2, 6.3.4.14, 2.1.3.15]
  ACACB (104412559): LOW QUALITY PROTEIN: acetyl-CoA carboxylase 2 [K01946; EC 6.4.1.2, 6.3.4.14, 2.1.3.15]
  FASN (104401846): fatty acid synthase [K00665; EC 2.3.1.85]
  104402561: hexokinase-2-like [K00844; EC 2.7.1.1]
  HKDC1 (104407740): putative hexokinase HKDC1 [K00844; EC 2.7.1.1]
  HK1 (104409893): hexokinase-1 [K00844; EC 2.7.1.1]
  104410516: hexokinase-2 [K00844; EC 2.7.1.1]
  PRKAA2 (104402771): LOW QUALITY PROTEIN: 5'-AMP-activated protein kinase catalytic subunit alpha-2 [K07198; EC 2.7.11.31]
  PRKAA1 (104413802): 5'-AMP-activated protein kinase catalytic subunit alpha-1 [K07198; EC 2.7.11.31]
  PRKAB2 (104407663): 5'-AMP-activated protein kinase subunit beta-2 isoform X1 [K07199]
  PRKAB1 (104409889): 5'-AMP-activated protein kinase subunit beta-1 isoform X1 [K07199]
  104401877: LOW QUALITY PROTEIN: 5'-AMP-activated protein kinase subunit gamma-3-like [K07200]
  PRKAG2 (104412686): 5'-AMP-activated protein kinase subunit gamma-2 [K07200]
  FOXO1 (104401703): forkhead box protein O1 [K07201]
  PPARGC1A (104411312): peroxisome proliferator-activated receptor gamma coactivator 1-alpha [K07202]
  G6PC2 (104407877): glucose-6-phosphatase 2 isoform X1 [K01084; EC 3.1.3.9]
  104412570: LOW QUALITY PROTEIN: glucose-6-phosphatase-like [K01084; EC 3.1.3.9]
  FBP1 (104400127): fructose-1,6-bisphosphatase 1 [K03841; EC 3.1.3.11]
  FBP2 (104400541): fructose-1,6-bisphosphatase isozyme 2 [K03841; EC 3.1.3.11]
  PCK1 (104403327): phosphoenolpyruvate carboxykinase, cytosolic [GTP] [K01596; EC 4.1.1.32]
  MTOR (104410318): serine/threonine-protein kinase mTOR [K07203; EC 2.7.11.1]
  RPTOR (104405496): regulatory-associated protein of mTOR isoform X1 [K07204]
  RPS6KB1 (104399856): ribosomal protein S6 kinase beta-1 isoform X1 [K04688; EC 2.7.11.1]
  RPS6 (104409331): 40S ribosomal protein S6 [K02991]
  EIF4EBP1 (104403614): eukaryotic translation initiation factor 4E-binding protein 1 [K07205]
  EIF4E2 (104400370): eukaryotic translation initiation factor 4E type 2 [K03259]
  EIF4E (104400677): eukaryotic translation initiation factor 4E [K03259]
  104405663: eukaryotic translation initiation factor 4E-like [K03259]
  TSC1 (104399485): hamartin isoform X1 [K07206]
  TSC2 (104409203): LOW QUALITY PROTEIN: tuberin [K07207]
  RHEB (104412900): GTP-binding protein Rheb [K07208]
  SHC3 (104401767): SHC-transforming protein 3 [K17448]
  SHC4 (104411986): LOW QUALITY PROTEIN: SHC-transforming protein 4 [K17449]
  GRB2 (104407043): growth factor receptor-bound protein 2 isoform X1 [K04364]
  SOS2 (104408251): LOW QUALITY PROTEIN: son of sevenless homolog 2 [K03099]
  HRAS (104412858): GTPase HRas [K02833]
  KRAS (104409733): GTPase KRas isoform X1 [K07827]
  NRAS (104401663): GTPase NRas [K07828]
  BRAF (104405191): serine/threonine-protein kinase B-raf isoform X1 [K04365; EC 2.7.11.1]
  RAF1 (104411647): RAF proto-oncogene serine/threonine-protein kinase isoform X1 [K04366; EC 2.7.11.1]
  MAP2K1 (104408199): dual specificity mitogen-activated protein kinase kinase 1 [K04368; EC 2.7.12.2]
  MAP2K2 (104404578): dual specificity mitogen-activated protein kinase kinase 2 [K04369; EC 2.7.12.2]
  104408030: LOW QUALITY PROTEIN: mitogen-activated protein kinase 1-like [K04371; EC 2.7.11.24]
  104398986: MAP kinase-interacting serine/threonine-protein kinase 1 [K04372; EC 2.7.11.1]
  SOCS1 (104408216): suppressor of cytokine signaling 1 [K04694]
  SOCS2 (104408124): suppressor of cytokine signaling 2 [K04695]
  SOCS4 (104401344): suppressor of cytokine signaling 4 [K04697]
  PTPN1 (104408507): tyrosine-protein phosphatase non-receptor type 1 [K05696; EC 3.1.3.48]
  MAPK8 (104402014): mitogen-activated protein kinase 8 isoform X1 [K04440; EC 2.7.11.24]
  MAPK10 (104406818): mitogen-activated protein kinase 10 isoform X1 [K04440; EC 2.7.11.24]
  MAPK9 (104408146): mitogen-activated protein kinase 9 isoform X1 [K04440; EC 2.7.11.24]
  IKBKB (104399565): inhibitor of nuclear factor kappa-B kinase subunit beta [K07209; EC 2.7.11.10]
  INPPL1 (104407964): phosphatidylinositol 3,4,5-trisphosphate 5-phosphatase 2 [K15909; EC 3.1.3.86]
